MapMan bin: RNA processing > pre-mRNA splicing > spliceosome-associated non-snRNP MOS4-associated complex (MAC) > associated components > component ISY1/MAC8
Species: Saccharum spontaneum
Database: MapMan bin assignment (PLAZA 5.0)
Identifier: 16.2.5.2.4
Parent bin: RNA processing > pre-mRNA splicing > spliceosome-associated non-snRNP MOS4-associated complex (MAC) > associated components

Genes assigned to this bin (2):
- Sspon.04G0008820-2C
- Sspon.04G0008820-1A
